Pathway: Glyoxylate and dicarboxylate metabolism - Sulfurospirillum multivorans
KEGG pathway smul00630
Organism: Sulfurospirillum multivorans (Prokaryotes > Bacteria > Campylobacterota > Sulfurospirillum)
Projected from a reference pathway through KEGG orthologs, so not all of it need apply to this organism.
Class: Metabolism > Carbohydrate metabolism

## Glyoxylate cycle (module M00012, partly present)
1) Acetyl-CoA + Oxaloacetate <=> Citrate. Citrate + CoA <=> Acetyl-CoA + H2O + Oxaloacetate (R00351, EC 2.3.3.1, 2.3.3.5). Catalysed by citrate synthase: cisY (SMUL_3197); 2-methylcitrate synthase: SMUL_2197.
2) Citrate <=> cis-Aconitate. Citrate <=> cis-Aconitate + H2O (R01325, EC 4.2.1.3). Catalysed by aconitate hydratase 2 / 2-methylisocitrate dehydratase: acnB (SMUL_1600).
3) cis-Aconitate <=> Isocitrate. Isocitrate <=> cis-Aconitate + H2O (R01900, EC 4.2.1.3). Catalysed by aconitate hydratase 2 / 2-methylisocitrate dehydratase: acnB.
4) Isocitrate => Glyoxylate. Reaction R00479. No gene is listed for this step.
5) Acetyl-CoA + Glyoxylate <=> (S)-Malate. (S)-Malate + CoA <=> Acetyl-CoA + H2O + Glyoxylate (R00472, EC 2.3.3.9). Catalysed by malate synthase: glcB (SMUL_0148).
6) (S)-Malate <=> Oxaloacetate. (S)-Malate + NAD+ <=> Oxaloacetate + NADH + H+ (R00342, EC 1.1.1.37). Catalysed by malate dehydrogenase: mdh1 (SMUL_0065), mdh2 (SMUL_1443).

## Further reactions
* 2-Phosphoglycolate => Glycolate. 2-Phosphoglycolate + H2O <=> Glycolate + Orthophosphate (R01334, EC 3.1.3.18). Catalysed by phosphoglycolate phosphatase: gph1 (SMUL_1439), ppa2 (SMUL_2631), gph2 (SMUL_2668).
* Glycolate + Oxygen <=> Glyoxylate + Hydrogen peroxide (R00475, EC 1.1.3.15). Catalysed by glycolate dehydrogenase FAD-linked subunit: SMUL_1449, SMUL_2229; glycolate dehydrogenase iron-sulfur subunit: SMUL_0537, SMUL_1448.
* Hydrogen peroxide => Oxygen. 2 Hydrogen peroxide <=> Oxygen + 2 H2O (R00009, EC 1.11.1.6). Catalysed by catalase: SMUL_3224.
* Glyoxylate + L-Glutamate => 2-Oxoglutarate + Glycine. Glycine + 2-Oxoglutarate <=> Glyoxylate + L-Glutamate (R00372, EC 2.6.1.-). Catalysed by 2-aminoadipate transaminase: SMUL_2283.
* Glyoxylate => Glycine. L-Alanine + Glyoxylate <=> Pyruvate + Glycine (R00369, EC 2.6.1.-). Catalysed by 2-aminoadipate transaminase: SMUL_2283.
* Glycine => L-Serine. 5,10-Methylenetetrahydrofolate + Glycine + H2O <=> Tetrahydrofolate + L-Serine (R00945, EC 2.1.2.1). Catalysed by glycine hydroxymethyltransferase: glyA1 (SMUL_0753), glyA2 (SMUL_1020).
* L-Glutamate => L-threo-3-Methylaspartate. L-threo-3-Methylaspartate <=> L-Glutamate (R00262, EC 5.4.99.1). Catalysed by methylaspartate mutase sigma subunit: mamA (SMUL_1981); methylaspartate mutase epsilon subunit: glmE (SMUL_1980).
* Formate <=> CO2. Formate + NAD+ <=> H+ + CO2 + NADH (R00519, EC 1.17.1.9). Catalysed by formate dehydrogenase major subunit: fdhF (SMUL_0079), fdhA1 (SMUL_0970), fdhA2 (SMUL_2873), fdhA3 (SMUL_2901); formate dehydrogenase iron-sulfur subunit: fdhB1 (SMUL_0971), fdhB2 (SMUL_2872), fdhB3 (SMUL_2900); formate dehydrogenase subunit gamma: fdhI1 (SMUL_0972), fdhI2 (SMUL_2871), fdhI3 (SMUL_2899).
* Glycolaldehyde <=> Glycolate. Glycolaldehyde + NAD+ + H2O <=> Glycolate + NADH + H+ (R01333, EC 1.2.1.21). Catalysed by lactaldehyde dehydrogenase / glycolaldehyde dehydrogenase: aldA (SMUL_1221).
* Glycolate => Glyoxylate. Glycolate + Acceptor <=> Glyoxylate + Reduced acceptor (R00476, EC 1.1.99.14). Catalysed by glycolate dehydrogenase FAD-linked subunit: SMUL_1449, SMUL_2229; glycolate dehydrogenase iron-sulfur subunit: SMUL_0537, SMUL_1448.
* L-Glutamate => L-Glutamine. ATP + L-Glutamate + Ammonia <=> ADP + Orthophosphate + L-Glutamine (R00253, EC 6.3.1.2). Catalysed by glutamine synthetase: glnA (SMUL_2302).
* D-Glycerate => 2-Phospho-D-glycerate. D-Glycerate + ATP <=> 2-Phospho-D-glycerate + ADP (R08572, EC 2.7.1.165). Catalysed by glycerate 2-kinase: glxK (SMUL_3219).
* Acetate => Acetyl-CoA. ATP + Acetate + CoA <=> AMP + Diphosphate + Acetyl-CoA (R00235, EC 6.2.1.1). Catalysed by acetyl-CoA synthetase: acsA (SMUL_2211).
* (R,R)-Tartaric acid <=> Oxaloacetate. (R,R)-Tartaric acid <=> Oxaloacetate + H2O (R00339, EC 4.2.1.32). Catalysed by L(+)-tartrate dehydratase alpha subunit: ttdA (SMUL_0015); L(+)-tartrate dehydratase beta subunit: ttdB (SMUL_0016).
* N-Formylderivatives => Formate. 10-Formyltetrahydrofolate + H2O <=> Formate + Tetrahydrofolate (R00944, EC 3.5.1.10). Catalysed by formyltetrahydrofolate deformylase: purU (SMUL_2152).
